IMP biosynthesis via salvage pathway in Mongoliitalea lutea

Class: Purine metabolism. Proteins placed by automatic annotation (unreviewed entries).

Sub-pathway: IMP from hypoxanthine
Step 1 of 1: hypoxanthine phosphoribosyltransferase (EC 2.4.2.8). Genes: GCM10008106_27810 (A0A8J3CYL9)
  IMP + diphosphate = hypoxanthine + 5-phospho-alpha-D-ribose 1-diphosphate [RHEA:17973]
  GMP + diphosphate = guanine + 5-phospho-alpha-D-ribose 1-diphosphate [RHEA:25424]
